Organism: Corynebacterium silvaticum. Proteins placed by automatic annotation (unreviewed entries).

Member: glucose-1-phosphate adenylyltransferase (EC 2.7.7.27). Genes: glgC (CBE74_04840, A0A7Y4LGU6)
  alpha-D-glucose 1-phosphate + ATP + H(+) = ADP-alpha-D-glucose + diphosphate [RHEA:12120]
Other members. Genes: glgB (CBE74_05185, A0A7U5K947)

Pathway: glycogen biosynthesis (glycan biosynthesis) in Corynebacterium silvaticum.
